Anaplerotic Reactions in Desulfoplanes formicivorans Pf12B
Subsystem of EMBL GEMs Desulfoplanes formicivorans Pf12B, a genome-scale metabolic model of Desulfoplanes formicivorans Pf12B. It holds 3 reactions and 5 genes.
The model file names no subsystems; reactions are grouped by the subsystem or pathway that their identifiers have in BiGG, VMH, KEGG or MetaCyc, so a group may be only a fragment of its pathway.

reaction | equation | compartment | EC | gene rule | PMID
ME2: Malic enzyme (NADP) | L-Malate + Nicotinamide adenine dinucleotide phosphate => CO2 + Nicotinamide adenine dinucleotide phosphate - reduced + Pyruvate | cytosol | 1.1.1.40 | WP_069860133.1 | -
PPA: Inorganic diphosphatase | H2O + Diphosphate => H+ + 2 Phosphate | cytosol | 3.6.1.1 | WP_069857410.1 or WP_069859102.1 or WP_069859601.1 or WP_069860019.1 | -
PPA2: Inorganic triphosphatase | H2O + Inorganic triphosphate => H+ + Phosphate + Diphosphate | cytosol | 3.6.1.25 | WP_069857410.1 | -

Genes: WP_069860133.1, WP_069857410.1, WP_069859102.1, WP_069859601.1, WP_069860019.1